Pectin biosynthesis in Morus notabilis

Class: Glycan metabolism. Proteins placed by automatic annotation (unreviewed entries).

Other members. Genes: L484_020997 (W9QIN0), L484_012572 (W9QM73), L484_022183 (W9QZZ3), L484_021175 (W9R109), L484_007007 (W9RN74), L484_009661 (W9RPG5), L484_017960 (W9RQE6), L484_016680 (W9RRJ9), L484_020766 (W9S336), L484_006571 (W9S8R5), L484_002011 (W9SA96), L484_022752 (W9SMN0)
